Organism: Equus asinus. Proteins placed by automatic annotation (unreviewed entries).

Sub-pathway: L-ascorbate from UDP-alpha-D-glucuronate
Step 4 of 4: L-gulonolactone oxidase (EC 1.1.3.8). Genes: LOC106832515 (A0A8C4MB70)
  L-gulono-1,4-lactone + O2 = L-ascorbate + H2O2 + H(+) [RHEA:32363]

Pathway: L-ascorbate biosynthesis via UDP-alpha-D-glucuronate pathway (cofactor biosynthesis) in Equus asinus.
